Organism: Atopomonas hussainii. Proteins placed by automatic annotation (unreviewed entries).

Member: 3-deoxy-8-phosphooctulonate synthase (EC 2.5.1.55). Genes: kdsA (SAMN05216214_10466, A0A1H7ISH4)
  D-arabinose 5-phosphate + phosphoenolpyruvate + H2O = 3-deoxy-alpha-D-manno-2-octulosonate-8-phosphate + phosphate [RHEA:14053]
Member: Kdo2-lipid IVA acyltransferase (EC 2.3.1.241). Genes: lpxL (SAMN05216214_12110, A0A1H7SXX3)
  an alpha-Kdo-(2->4)-alpha-Kdo-(2->6)-lipid IVA + a fatty acyl-[ACP] = an alpha-Kdo-(2->4)-alpha-Kdo-(2->6)-(acyl)-lipid IVA + holo-[ACP] [RHEA:69396]

Pathway: lipopolysaccharide biosynthesis (bacterial outer membrane biogenesis) in Atopomonas hussainii.
